5-phospho-alpha-D-ribose 1-diphosphate biosynthesis in Bordetella genomosp. 5

Class: Metabolic intermediate biosynthesis. Proteins placed by automatic annotation (unreviewed entries).

Sub-pathway: 5-phospho-alpha-D-ribose 1-diphosphate from D-ribose 5-phosphate (route I)
Step 1 of 1: ribose-phosphate diphosphokinase (EC 2.7.6.1). Genes: prs (CAL25_22300, A0A261T917)
  D-ribose 5-phosphate + ATP = 5-phospho-alpha-D-ribose 1-diphosphate + AMP + H(+) [RHEA:15609]

Sub-pathway: 5-phospho-alpha-D-ribose 1-diphosphate from D-ribose 5-phosphate (route II)
Step 3 of 3: ribose 1,5-bisphosphate phosphokinase (EC 2.7.4.23). Genes: phnN (CAL25_19360, A0A261TB72)
  alpha-D-ribose 1,5-bisphosphate + ATP = 5-phospho-alpha-D-ribose 1-diphosphate + ADP [RHEA:20109]
